Chromatin organisation > post-translational histone modification > PRC1 bifunctional histone ubiquitination and methylation reader complex > core components > modification writer component RING1
Brassica napus, MapMan bin assignment (PLAZA 5.0)

Identifier: 12.3.6.1.2
Parent bin: Chromatin organisation > post-translational histone modification > PRC1 bifunctional histone ubiquitination and methylation reader complex > core components

Genes assigned to this bin (6):
C07p26950, A09p21000, A10p02310, C05p02110, C09p26720, A06p47320
